One subsystem of EMBL GEMs Paenibacillus fonticola DSM 21315, a genome-scale metabolic model of Paenibacillus fonticola DSM 21315: 7 reactions and 10 genes.
The model file names no subsystems; reactions are grouped by the subsystem or pathway that their identifiers have in BiGG, VMH, KEGG or MetaCyc, so a group may be only a fragment of its pathway.

reaction | equation | compartment | EC | gene rule | PMID
Alanine racemase | L-Alanine ⇌ D-Alanine | cytosol | 5.1.1.1 | WP_026342293.1 | -
L-alanine transaminase | 2-Oxoglutarate + L-Alanine ⇌ L-Glutamate + Pyruvate | cytosol | 2.6.1.2 | WP_019638429.1 or WP_019640435.1 or WP_019640718.1 | -
Aspartate transaminase | 2-Oxoglutarate + L-Aspartate ⇌ L-Glutamate + Oxaloacetate | cytosol | 2.6.1.1 | WP_019635386.1 or WP_019640644.1 or WP_019640718.1 | -
Aspartate semialdehyde dehydrogenase  irreversible | 4-Phospho-L-aspartate + H+ + Nicotinamide adenine dinucleotide phosphate - reduced → L-Aspartate 4-semialdehyde + Nicotinamide adenine dinucleotide phosphate + Phosphate | cytosol | 1.2.1.11 | WP_019636369.1 | -
Asparagine synthase (glutamine-hydrolysing) | L-Aspartate + ATP + L-Glutamine + H2O → AMP + L-Asparagine + L-Glutamate + H+ + Diphosphate | cytosol | 6.3.5.4 | WP_084662915.1 | -
L-aspartate oxidase | L-Aspartate + H2O + O2 → Hydrogen peroxide + Ammonium + Oxaloacetate | cytosol | 1.4.3.2 | WP_019640003.1 | -
L-aspartase | L-Aspartate → Fumarate + Ammonium | cytosol | 4.3.1.1 | WP_019638214.1 | -

Genes: WP_026342293.1, WP_019638429.1, WP_019640435.1, WP_019640718.1, WP_019636369.1, WP_084662915.1, WP_019640003.1, WP_019638214.1, WP_019635386.1, WP_019640644.1

Subsystem: Alanine and Aspartate Metabolism